Organism: Polystyrenella longa Pla110, genome GCF_007750395.1 (Planctomycetota); 12 of 12 orthologous groups of one pathway present.

- ArgA, N-acetylglutamate synthase (COG1246; EC 2.3.1.1): Pla110_RS05765 (WP_197440532.1, 164 aa), Pla110_RS13755 (WP_144996323.1, 140 aa)
- ArgJ, Glutamate N-acetyltransferase (ornithine transacetylase) (COG1364; EC 2.3.1.1;EC 2.3.1.35): Pla110_RS07175 (WP_144994655.1, 397 aa)
- ArgB, N-acetylglutamate kinase (COG0548; EC 2.7.2.8): Pla110_RS14235 (WP_197440211.1, 297 aa)
- ArgC, N-acetyl-gamma-glutamylphosphate reductase (COG0002; EC 1.2.1.38): Pla110_RS07170 (WP_231742941.1, 349 aa)
- ArgD, Acetylornithine aminotransferase (COG0160; EC 2.6.1.11): Pla110_RS00955 (WP_144992294.1, 470 aa), Pla110_RS11245 (WP_144995859.1, 421 aa)
- ArgD, Acetylornithine aminotransferase (COG4992; EC 2.6.1.11;EC 2.6.1.17): Pla110_RS14230 (WP_144996410.1, 401 aa)
- ArgE, Acetylornithine deacetylase (COG0624; EC 3.5.1.16): Pla110_RS01090 (WP_231742802.1, 401 aa), Pla110_RS14870 (WP_144996592.1, 461 aa), Pla110_RS17250 (WP_144997488.1, 378 aa)
- CarA, Carbamoylphosphate synthase small subunit (COG0505; EC 6.3.5.5): Pla110_RS07760 (WP_144994857.1, 382 aa)
- CarB, Carbamoylphosphate synthase large subunit (COG0458; EC 6.3.5.5): Pla110_RS00100 (WP_144991970.1, 1088 aa)
- ArgF, Ornithine carbamoyltransferase (COG0078; EC 2.1.3.3): Pla110_RS14225 (WP_144996409.1, 305 aa)
- ArgG, Argininosuccinate synthase (COG0137; EC 6.3.4.5): Pla110_RS14290 (WP_144996421.1, 416 aa)
- ArgH, Argininosuccinate lyase (COG0165; EC 4.3.2.1): Pla110_RS01325 (WP_144992431.1, 459 aa)

Pathway or system: Arginine biosynthesis.
